Pathway: Fatty acid biosynthesis - Dialister sp. UW_FK_DIAL1_1
KEGG pathway diu00061
Organism: Dialister sp. UW_FK_DIAL1_1 (Prokaryotes > Bacteria > other Bacillota > Dialister)
The steps and any description are KEGG's general ones. This genome's genes are matched to them by orthology.
Only part of this genome's gene assignments is listed here.
Class: Metabolism > Lipid metabolism

Reactions:
Acetyl-[acyl-carrier protein] + Malonyl-[acyl-carrier protein] => Acetoacetyl-[acp]. Acetyl-[acyl-carrier protein] + Malonyl-[acyl-carrier protein] <=> Acetoacetyl-[acp] + CO2 + Acyl-carrier protein (R04355, EC 2.3.1.179). Catalysed by 3-oxoacyl-[acyl-carrier-protein] synthase II: fabF (ACFWUL_03940).
Butyryl-[acp] + Malonyl-[acyl-carrier protein] => 3-Oxohexanoyl-[acp]. Butyryl-[acp] + Malonyl-[acyl-carrier protein] <=> 3-Oxohexanoyl-[acp] + CO2 + Acyl-carrier protein (R04952, EC 2.3.1.179). Catalysed by 3-oxoacyl-[acyl-carrier-protein] synthase II: fabF.
Hexanoyl-[acp] + Malonyl-[acyl-carrier protein] => 3-Oxooctanoyl-[acp]. Hexanoyl-[acp] + Malonyl-[acyl-carrier protein] <=> 3-Oxooctanoyl-[acp] + CO2 + Acyl-carrier protein (R04957, EC 2.3.1.179). Catalysed by 3-oxoacyl-[acyl-carrier-protein] synthase II: fabF.
Octanoyl-[acp] + Malonyl-[acyl-carrier protein] => 3-Oxodecanoyl-[acp]. Octanoyl-[acp] + Malonyl-[acyl-carrier protein] <=> 3-Oxodecanoyl-[acp] + CO2 + Acyl-carrier protein (R04960, EC 2.3.1.179). Catalysed by 3-oxoacyl-[acyl-carrier-protein] synthase II: fabF.
Decanoyl-[acp] + Malonyl-[acyl-carrier protein] => 3-Oxododecanoyl-[acp]. Decanoyl-[acp] + Malonyl-[acyl-carrier protein] <=> 3-Oxododecanoyl-[acp] + CO2 + Acyl-carrier protein (R04963, EC 2.3.1.179). Catalysed by 3-oxoacyl-[acyl-carrier-protein] synthase II: fabF.
Dodecanoyl-[acyl-carrier protein] + Malonyl-[acyl-carrier protein] => 3-Oxotetradecanoyl-[acp]. Dodecanoyl-[acyl-carrier protein] + Malonyl-[acyl-carrier protein] <=> 3-Oxotetradecanoyl-[acp] + CO2 + Acyl-carrier protein (R04726, EC 2.3.1.179). Catalysed by 3-oxoacyl-[acyl-carrier-protein] synthase II: fabF.
Tetradecanoyl-[acp] + Malonyl-[acyl-carrier protein] => 3-Oxohexadecanoyl-[acp]. Tetradecanoyl-[acp] + Malonyl-[acyl-carrier protein] <=> 3-Oxohexadecanoyl-[acp] + CO2 + Acyl-carrier protein (R04968, EC 2.3.1.179). Catalysed by 3-oxoacyl-[acyl-carrier-protein] synthase II: fabF.
Acetyl-CoA + Malonyl-[acyl-carrier protein] => Acetoacetyl-[acp]. Acetyl-CoA + Malonyl-[acyl-carrier protein] <=> Acetoacetyl-[acp] + CoA + CO2 (R10707, EC 2.3.1.180). Catalysed by 3-oxoacyl-[acyl-carrier-protein] synthase III: fabH (ACFWUL_03920).
Acyl-[acyl-carrier protein] + Malonyl-[acyl-carrier protein] => 3-Oxoacyl-[acyl-carrier protein]. Acyl-[acyl-carrier protein] + Malonyl-[acyl-carrier protein] <=> 3-Oxoacyl-[acyl-carrier protein] + CO2 + Acyl-carrier protein (R02768, EC 2.3.1.179). Catalysed by 3-oxoacyl-[acyl-carrier-protein] synthase II: fabF.
Hexadecanoyl-[acp] + Malonyl-[acyl-carrier protein] => 3-Oxostearoyl-[acp]. Hexadecanoyl-[acp] + Malonyl-[acyl-carrier protein] <=> 3-Oxostearoyl-[acp] + Acyl-carrier protein + CO2 (R07762, EC 2.3.1.179). Catalysed by 3-oxoacyl-[acyl-carrier-protein] synthase II: fabF.

Modules complete in this genome:
Fatty acid biosynthesis, elongation (M00083)
